L-alanine degradation via dehydrogenase pathway in Kocuria marina subsp. indica

Class: Amino-acid degradation. Proteins placed by automatic annotation (unreviewed entries).

Sub-pathway: NH(3) and pyruvate from L-alanine
Step 1 of 1: alanine dehydrogenase (EC 1.4.1.1). Genes: SAMN06296028_107116 (A0A1X7D1H8)
  L-alanine + NAD(+) + H2O = pyruvate + NH4(+) + NADH + H(+) [RHEA:18405]
